Cellular respiration > glycolysis > cytosolic glycolysis > phosphofructokinase activities > ATP-dependent phosphofructokinase
Chara braunii, MapMan bin assignment (PLAZA 5.0)

Identifier: 2.1.1.1.1
Parent bin: Cellular respiration > glycolysis > cytosolic glycolysis > phosphofructokinase activities

Genes assigned to this bin (1):
- PFK
